NAD(+) biosynthesis in Tritrichomonas foetus

Class: Cofactor biosynthesis. Proteins placed by automatic annotation (unreviewed entries).

Sub-pathway: nicotinate D-ribonucleotide from nicotinate
Step 1 of 1: nicotinate phosphoribosyltransferase (EC 6.3.4.21). Genes: TRFO_25668 (A0A1J4K4Z1), TRFO_02691 (A0A1J4KZY6)
  5-phospho-alpha-D-ribose 1-diphosphate + nicotinate + ATP + H2O = nicotinate beta-D-ribonucleotide + ADP + phosphate + diphosphate [RHEA:36163]

Sub-pathway: deamido-NAD(+) from nicotinate D-ribonucleotide
Step 1 of 1: nicotinate-nucleotide adenylyltransferase (EC 2.7.7.18); nicotinamide-nucleotide adenylyltransferase (EC 2.7.7.1). Genes: TRFO_05744 (A0A1J4K526)
  nicotinate beta-D-ribonucleotide + ATP + H(+) = deamido-NAD(+) + diphosphate [RHEA:22860]
  beta-nicotinamide D-ribonucleotide + ATP + H(+) = diphosphate + NAD(+) [RHEA:21360]

Not placed at a step:
Other members. Genes: TRFO_28416 (A0A1J4JYE7)
